Galactose metabolism in Subsaximicrobium wynnwilliamsii

Class: Carbohydrate metabolism. Proteins placed by automatic annotation (unreviewed entries).

Member: UDP-glucose 4-epimerase (EC 5.1.3.2). Genes: galE (ESY86_02595, A0A5C6ZKV1)
  UDP-alpha-D-glucose = UDP-alpha-D-galactose [RHEA:22168]
